Methane metabolism - Ralstonia nicotianae
KEGG pathway rnc00680
Organism: Ralstonia nicotianae (Prokaryotes > Bacteria > Betaproteobacteria > Ralstonia)
Genes are placed on KEGG's reference pathway by orthology. The organism may not use every step.
Class: Metabolism > Energy metabolism

Methane is metabolized principally by methanotrophs and methanogens in the global carbon cycle. Methanotrophs consume methane as the only source of carbon, while methanogens produce methane as a metabolic byproduct. Methylotrophs, which are microorganisms that can obtain energy for growth by oxidizing one-carbon compounds, such as methanol and methane, are situated between methanotrophs and methanogens. Methanogens can obtain energy for growth by converting a limited number of substrates to methane under anaerobic conditions. Three types of methanogenic pathways are known: CO2 to methane, methanol to methane, and acetate to methane. Methanogens use 2-mercaptoethanesulfonate (CoM; coenzyme M) as the terminal methyl carrier in methanogenesis and have four enzymes for CoM biosynthesis. Coenzyme B-Coenzyme M heterodisulfide reductase (Hdr), requiring for the final reaction steps of methanogenic pathway, is divided into two types: cytoplasmic HdrABC in most methanogens and membrane-bound HdrED in Methanosarcina species. In methanotrophs and methyltrophs methane is oxidized to form formaldehyde, which is at the diverging point for further oxidation to CO2 for energy source and assimilation for biosynthesis. There are three pathways that convert formaldehyde to C2 or C3 compounds: serine pathway, ribulose monophosphate pathway, and xylulose monophosphate pathway. The first two pathways are found in prokaryotes and the third is found in yeast. As a special case of methylotrophs, various amines can be used as carbon sources in trimethylamine metabolism.

Serine biosynthesis, glycerate-3P => serine (module M00020, complete in this genome):
Step 1: 3-Phospho-D-glycerate => 3-Phosphonooxypyruvate. 3-Phospho-D-glycerate + NAD+ <=> 3-Phosphonooxypyruvate + NADH + H+ (R01513, EC 1.1.1.95). Catalysed by D-3-phosphoglycerate dehydrogenase / 2-oxoglutarate reductase: GO999_16630.
Step 2: 3-Phosphonooxypyruvate => O-Phospho-L-serine. O-Phospho-L-serine + 2-Oxoglutarate <=> 3-Phosphonooxypyruvate + L-Glutamate (R04173, EC 2.6.1.52). Catalysed by phosphoserine aminotransferase: serC (GO999_11895).
Step 3: O-Phospho-L-serine => L-Serine. O-Phospho-L-serine + H2O <=> L-Serine + Orthophosphate (R00582, EC 3.1.3.3). Catalysed by phosphoserine phosphatase: serB (GO999_08065).

Formaldehyde assimilation, serine pathway (module M00346, partly present):
Step 1: Glycine => L-Serine. 5,10-Methylenetetrahydrofolate + Glycine + H2O <=> Tetrahydrofolate + L-Serine (R00945, EC 2.1.2.1). Catalysed by glycine hydroxymethyltransferase: GO999_12930.
Step 2: L-Serine => Hydroxypyruvate. Reaction R00588. No gene is listed for this step.
Step 3: Hydroxypyruvate => D-Glycerate. Reaction R01388. No gene is listed for this step.
Step 4: D-Glycerate => 2-Phospho-D-glycerate. D-Glycerate + ATP <=> 2-Phospho-D-glycerate + ADP (R08572, EC 2.7.1.165). Catalysed by glycerate 2-kinase: GO999_14230, GO999_21140.
Step 5: 2-Phospho-D-glycerate <=> Phosphoenolpyruvate. 2-Phospho-D-glycerate <=> Phosphoenolpyruvate + H2O (R00658, EC 4.2.1.11). Catalysed by enolase 1/2/3: GO999_10825.
Step 6: Phosphoenolpyruvate => Oxaloacetate. Orthophosphate + Oxaloacetate <=> H2O + Phosphoenolpyruvate + CO2 (R00345, EC 4.1.1.31). Catalysed by phosphoenolpyruvate carboxylase: GO999_05130.
Step 7: Oxaloacetate => (S)-Malate. (S)-Malate + NAD+ <=> Oxaloacetate + NADH + H+ (R00342, EC 1.1.1.37). Catalysed by malate dehydrogenase: GO999_06875.
Step 8: (S)-Malate => L-Malyl-CoA. Reaction R01256. No gene is listed for this step.
Step 9: L-Malyl-CoA => Glyoxylate. Reaction R00473. No gene is listed for this step.
Step 10: Glyoxylate => Glycine. Reaction R00588. No gene is listed for this step.

Formaldehyde assimilation, xylulose monophosphate pathway (module M00344, partly present):
Step 1: Formaldehyde => Glycerone. Reaction R01440. No gene is listed for this step.
Step 2: Glycerone => Glycerone phosphate. Reaction R01011. No gene is listed for this step.
Step 3: Glycerone phosphate <=> D-Fructose 1,6-bisphosphate. D-Fructose 1,6-bisphosphate <=> Glycerone phosphate + D-Glyceraldehyde 3-phosphate (R01068, EC 4.1.2.13). Catalysed by fructose-bisphosphate aldolase, class II: GO999_13755.
Step 4: D-Fructose 1,6-bisphosphate => D-Fructose 6-phosphate. D-Fructose 1,6-bisphosphate + H2O <=> D-Fructose 6-phosphate + Orthophosphate (R00762, EC 3.1.3.11). Catalysed by fructose-1,6-bisphosphatase I: GO999_06245.

Further reactions:
Acetate <=> Acetyl-CoA. ATP + Acetate + CoA <=> AMP + Diphosphate + Acetyl-CoA (R00235, EC 6.2.1.1). Catalysed by acetyl-CoA synthetase: GO999_17310, GO999_20340, acs (GO999_07095).
(2R)-O-Phospho-3-sulfolactate => (2R)-3-Sulfolactate. (2R)-O-Phospho-3-sulfolactate + H2O <=> (2R)-3-Sulfolactate + Orthophosphate (R05789, EC 3.1.3.71). Catalysed by 2-phosphosulfolactate phosphatase: GO999_10050.
(2R)-3-Sulfolactate => 3-Sulfopyruvate. (2R)-3-Sulfolactate + NAD+ <=> 3-Sulfopyruvate + NADH + H+ (R07136, EC 1.1.1.37). Catalysed by malate dehydrogenase: GO999_06875.
L-Serine => 5,10-Methylenetetrahydromethanopterin. L-Serine + 5,6,7,8-Tetrahydromethanopterin <=> 5,10-Methylenetetrahydromethanopterin + Glycine + H2O (R09099, EC 2.1.2.1). Catalysed by glycine hydroxymethyltransferase: GO999_12930.
2-Phospho-D-glycerate <=> 3-Phospho-D-glycerate (R01518, EC 5.4.2.11). Catalysed by 2,3-bisphosphoglycerate-dependent phosphoglycerate mutase: gpmA (GO999_14910); 2,3-bisphosphoglycerate-dependent phosphoglycerate mutase: GO999_14160.
Formate => CO2. Formate + NAD+ <=> H+ + CO2 + NADH (R00519, EC 1.17.1.9). Catalysed by formate dehydrogenase major subunit: GO999_05055; formate dehydrogenase iron-sulfur subunit: GO999_05060; formate dehydrogenase subunit gamma: GO999_05070.
Pyruvate => Phosphoenolpyruvate. ATP + Pyruvate + H2O <=> AMP + Phosphoenolpyruvate + Orthophosphate (R00199, EC 2.7.9.2). Catalysed by pyruvate, water dikinase: ppsA (GO999_09250).
S-(Hydroxymethyl)glutathione => S-Formylglutathione. S-(Hydroxymethyl)glutathione + NAD+ <=> S-Formylglutathione + NADH + H+ (R06983, EC 1.1.1.284). Catalysed by S-(hydroxymethyl)glutathione dehydrogenase / alcohol dehydrogenase: GO999_13605.
S-Formylglutathione => Formate. S-Formylglutathione + H2O <=> Formate + Glutathione (R00527, EC 3.1.2.12). Catalysed by S-formylglutathione hydrolase: fghA (GO999_13610).
Dimethylamine => Methylamine. Dimethylamine + H2O + Electron-transferring flavoprotein <=> Methylamine + Formaldehyde + Reduced electron-transferring flavoprotein (R01588, EC 1.5.8.1). Catalysed by dimethylamine/trimethylamine dehydrogenase: GO999_17495.
Trimethylamine => Dimethylamine. Trimethylamine + H2O + Electron-transferring flavoprotein <=> Dimethylamine + Formaldehyde + Reduced electron-transferring flavoprotein (R02511, EC 1.5.8.2). Catalysed by dimethylamine/trimethylamine dehydrogenase: GO999_17495.

Compounds on the reference map, across all species:
CO2; Pyruvate; Acetyl-CoA; Acetate; Oxaloacetate; Glycine; Glyoxylate; Formate; L-Serine; Formaldehyde; Phosphoenolpyruvate; L-Tyrosine; D-Fructose 6-phosphate; Tetrahydrofolate; Glycerone phosphate; D-Glyceraldehyde 3-phosphate; Methanol; 5,10-Methylenetetrahydrofolate; (S)-Malate; Hydroxypyruvate; Glycerone; 3-Phospho-D-glycerate; D-Ribulose 5-phosphate; Methylamine; Acetyl phosphate; D-Xylulose 5-phosphate; CO; D-Glycerate; 2-Oxoadipate; D-Fructose 1,6-bisphosphate; Tyramine; Dimethylamine; Trimethylamine; Sulfoacetaldehyde; 2-Phospho-D-glycerate; Methanofuran; Coenzyme F420; Formylmethanofuran; O-Phospho-L-serine; S-Formylglutathione; N-Methyl-L-glutamate; Reduced coenzyme F420; Trimethylamine N-oxide; 5,6,7,8-Tetrahydromethanopterin; 5-Formyl-5,6,7,8-tetrahydromethanopterin; Methane; 3-Phosphonooxypyruvate; Coenzyme M; 2-(Methylthio)ethanesulfonate; 5,10-Methenyltetrahydromethanopterin; L-Malyl-CoA; 5,10-Methylenetetrahydromethanopterin; 5-Methyl-5,6,7,8-tetrahydromethanopterin; Coenzyme B; 5-Amino-6-(1-D-ribitylamino)uracil; Coenzyme M 7-mercaptoheptanoylthreonine-phosphate heterodisulfide; 3-Sulfopyruvate; D-arabino-Hex-3-ulose 6-phosphate; (2R)-O-Phospho-3-sulfolactate; (2R)-3-Sulfolactate; S-(Hydroxymethyl)glutathione; (R)-(Homo)2-citrate; 2-Oxopimelate; 2-Oxosuberate; 7-Oxoheptanoic acid; 7-Mercaptoheptanoic acid; 7-Mercaptoheptanoylthreonine; (-)-threo-Iso(homo)2-citrate; (R)-(Homo)3-citrate; (-)-threo-Iso(homo)3-citrate; 5-Methyl-H4SPT; Tetrahydrosarcinapterin; Coenzyme F420-3; Coenzyme F420-1; Coenzyme F420-0; 7,8-Didemethyl-8-hydroxy-5-deazariboflavin; (2S)-Lactyl-2-diphospho-5'-guanosine; (2S)-2-Phospholactate; cis-(Homo)2-aconitate; cis-(Homo)3-aconitate; gamma-Glutamyltyramine; (5-Formylfuran-3-yl)methyl phosphate; [5-(Aminomethyl)furan-3-yl]methyl phosphate; [5-(Aminomethyl)furan-3-yl]methyl diphosphate; (4-{4-[2-(gamma-L-Glutamylamino)ethyl]phenoxymethyl}furan-2-yl)methanamine; 5-Amino-5-(4-hydroxybenzyl)-6-(D-ribitylimino)-5,6-dihydrouracil; Dehydro coenzyme F420-0; Enolpyruvoyl-2-diphospho-5'-guanosine

Modules complete in this genome:
Serine biosynthesis, glycerate-3P => serine (M00020)

Related pathways:
Glycolysis / Gluconeogenesis; Pentose phosphate pathway; Glycine, serine and threonine metabolism; Lysine biosynthesis; Glyoxylate and dicarboxylate metabolism; Other carbon fixation pathways; Riboflavin metabolism; Folate biosynthesis; Nitrogen metabolism; Sulfur metabolism
